# Cyanoamino acid metabolism - Pandoraea commovens
KEGG pathway pcom00460
Organism: Pandoraea commovens (Prokaryotes > Bacteria > Betaproteobacteria > Pandoraea)
Genes are placed on KEGG's reference pathway by orthology. The organism may not use every step.
Class: Metabolism > Metabolism of other amino acids

Reactions:
* Formamide => Ammonia. Formamide + H2O <=> Formate + Ammonia (R00524, EC 3.5.1.49). Catalysed by formamidase: NTU39_00560.
* L-Asparagine => L-Aspartate. L-Asparagine + H2O <=> L-Aspartate + Ammonia (R00485, EC 3.5.1.1). Catalysed by L-asparaginase: NTU39_03430, NTU39_11775, NTU39_13920; L-asparaginase / beta-aspartyl-peptidase: NTU39_08695.
* 3-Cyano-L-alanine => gamma-Glutamyl-beta-cyanoalanine. 3-Cyano-L-alanine + L-Glutamate <=> gamma-Glutamyl-beta-cyanoalanine + H2O (R03970, EC 2.3.2.2). Catalysed by gamma-glutamyltranspeptidase / glutathione hydrolase: ggt (NTU39_06140), NTU39_06215.
* 3-Aminopropiononitrile => gamma-Glutamyl-beta-aminopropiononitrile. 3-Aminopropiononitrile + L-Glutamate <=> gamma-Glutamyl-beta-aminopropiononitrile + H2O (R03971, EC 2.3.2.2). Catalysed by gamma-glutamyltranspeptidase / glutathione hydrolase: ggt, NTU39_06215.
* Dhurrin => (S)-4-Hydroxymandelonitrile. Dhurrin + H2O <=> (S)-4-Hydroxymandelonitrile + beta-D-Glucose (R10035, EC 3.2.1.21). Catalysed by beta-glucosidase: bglX (NTU39_04170).
* Glycine <=> L-Serine. 5,10-Methylenetetrahydrofolate + Glycine + H2O <=> Tetrahydrofolate + L-Serine (R00945, EC 2.1.2.1). Catalysed by glycine hydroxymethyltransferase: NTU39_18860.
* Prunasin => Mandelonitrile. Prunasin + H2O <=> Mandelonitrile + D-Glucose (R02558, EC 3.2.1.21). Catalysed by beta-glucosidase: bglX.
* Amygdalin => Prunasin. Prunasin + D-Glucose <=> Amygdalin + H2O (R02985, EC 3.2.1.21). Catalysed by beta-glucosidase: bglX.
* Lotaustralin => (2R)-2-Hydroxy-2-methylbutanenitrile. Lotaustralin + H2O <=> (2R)-2-Hydroxy-2-methylbutanenitrile + beta-D-Glucose (R10039, EC 3.2.1.21). Catalysed by beta-glucosidase: bglX.
* Linamarin => Acetone cyanohydrin. Linamarin + H2O <=> Acetone cyanohydrin + beta-D-Glucose (R10040, EC 3.2.1.21). Catalysed by beta-glucosidase: bglX.
